Thiamine diphosphate biosynthesis in Craterilacuibacter sinensis

Class: Cofactor biosynthesis. Proteins placed by automatic annotation (unreviewed entries).

Sub-pathway: 4-methyl-5-(2-phosphoethyl)-thiazole from 5-(2-hydroxyethyl)-4-methylthiazole
Step 1 of 1: hydroxyethylthiazole kinase (EC 2.7.1.50). Genes: thiM (GQF02_04050, A0A845BLQ2)
  5-(2-hydroxyethyl)-4-methylthiazole + ATP = 4-methyl-5-(2-phosphooxyethyl)-thiazole + ADP + H(+) [RHEA:24212]

Sub-pathway: thiamine phosphate from 4-amino-2-methyl-5-diphosphomethylpyrimidine and 4-methyl-5-(2-phosphoethyl)-thiazole
Step 1 of 1: thiamine phosphate synthase (EC 2.5.1.3). Genes: thiE (GQF02_04055, A0A845BIX6)
  2-(2-carboxy-4-methylthiazol-5-yl)ethyl phosphate + 4-amino-2-methyl-5-(diphosphooxymethyl)pyrimidine + 2 H(+) = thiamine phosphate + CO2 + diphosphate [RHEA:47848]
  4-methyl-5-(2-phosphooxyethyl)-thiazole + 4-amino-2-methyl-5-(diphosphooxymethyl)pyrimidine + H(+) = thiamine phosphate + diphosphate [RHEA:22328]
  2-[(2R,5Z)-2-carboxy-4-methylthiazol-5(2H)-ylidene]ethyl phosphate + 4-amino-2-methyl-5-(diphosphooxymethyl)pyrimidine + 2 H(+) = thiamine phosphate + CO2 + diphosphate [RHEA:47844]

Sub-pathway: thiamine diphosphate from thiamine phosphate
Step 1 of 1: thiamine-phosphate kinase (EC 2.7.4.16). Genes: thiL (GQF02_08525, A0A845BL02)
  thiamine phosphate + ATP = thiamine diphosphate + ADP [RHEA:15913]

Not placed at a step:
Member: phosphomethylpyrimidine synthase (EC 4.1.99.17). Genes: thiC (GQF02_07885, A0A845BNB3)
  5-amino-1-(5-phospho-beta-D-ribosyl)imidazole + S-adenosyl-L-methionine = 4-amino-2-methyl-5-(phosphooxymethyl)pyrimidine + CO + 5'-deoxyadenosine + formate + L-methionine + 3 H(+) [RHEA:24840]
Member: thiazole synthase (EC 2.8.1.10). Genes: thiG (GQF02_07900, A0A845BWK9)
  [ThiS sulfur-carrier protein]-C-terminal-Gly-aminoethanethioate + 2-iminoacetate + 1-deoxy-D-xylulose 5-phosphate = [ThiS sulfur-carrier protein]-C-terminal Gly-Gly + 2-[(2R,5Z)-2-carboxy-4-methylthiazol-5(2H)-ylidene]ethyl phosphate + 2 H2O + H(+) [RHEA:26297]
Other members. Genes: thiD (GQF02_04060, A0A845BL71), GQF02_02855 (A0A845BTN7)
